Organism: Brachypodium distachyon
Source: MapMan bin assignment (PLAZA 5.0)

Feruroyl-coenzyme A transferase (2):
- LOC100826718 (omega-hydroxypalmitate O-feruloyl transferase)
- LOC100843158 (omega-hydroxypalmitate O-feruloyl transferase)

MapMan bin: Cell wall organisation > cutin and suberin > alkyl-hydrocinnamate biosynthesis
Identifier: 21.9.2
Parent bin: Cell wall organisation > cutin and suberin
Child terms with annotated genes: Cell wall organisation > cutin and suberin > alkyl-hydrocinnamate biosynthesis > feruroyl-coenzyme A transferase (2)
